A KEGG organism pathway
Organism: Vanessa cardui (painted lady) (Eukaryotes > Animals > Insects > Lepidoptera)
Derived from the reference map by orthology, which does not show that the pathway is active here.

[Reactions]
* Nicotinate D-ribonucleotide <=> Deamino-NAD+. ATP + Nicotinate D-ribonucleotide <=> Diphosphate + Deamino-NAD+ (R03005, EC 2.7.7.1, 2.7.7.18). Catalysed by nicotinamide mononucleotide adenylyltransferase: Nmnat (124539596).
* Deamino-NAD+ => NAD+. ATP + Deamino-NAD+ + L-Glutamine + H2O <=> AMP + Diphosphate + NAD+ + L-Glutamate (R00257, EC 6.3.5.1). Catalysed by NAD+ synthase (glutamine-hydrolysing): Nadsyn (124544067).
* Nicotinate D-ribonucleotide <=> Nicotinate. Nicotinate D-ribonucleotide + Diphosphate + ADP + Orthophosphate <=> Nicotinate + 5-Phospho-alpha-D-ribose 1-diphosphate + ATP + H2O + H+ (R01724, EC 6.3.4.21). Catalysed by nicotinate phosphoribosyltransferase: Naprt (124533838).
* Nicotinate D-ribonucleotide => Nicotinate D-ribonucleoside. Nicotinate D-ribonucleotide + H2O <=> Nicotinate D-ribonucleoside + Orthophosphate (R03346, EC 3.1.3.5). Catalysed by 5'-nucleotidase: Nt5b (124543496), LOC124540057 (124540057).
* Nicotinate D-ribonucleoside <=> Nicotinate. Nicotinate D-ribonucleoside + Orthophosphate <=> Nicotinate + alpha-D-Ribose 1-phosphate + H+ (R02295, EC 2.4.2.1). Catalysed by purine-nucleoside phosphorylase: 124536199.
* Nicotinate D-ribonucleoside => Nicotinate D-ribonucleotide. Nicotinate D-ribonucleotide + ADP <=> Nicotinate D-ribonucleoside + ATP (R03347, EC 2.7.1.173). Catalysed by nicotinamide/nicotinate riboside kinase: 124539244.
* NAD+ => Nicotinamide. NAD+ + H2O <=> Nicotinamide + ADP-ribose (R00102, EC 3.2.2.6). Catalysed by NAD(+) hydrolase SARM1: 124533899.
* Nicotinamide D-ribonucleotide <=> NAD+. ATP + Nicotinamide D-ribonucleotide <=> Diphosphate + NAD+ (R00137, EC 2.7.7.1, 2.7.7.18). Catalysed by nicotinamide mononucleotide adenylyltransferase: Nmnat.
* NAD+ => NADP+. ATP + NAD+ <=> ADP + NADP+ (R00104, EC 2.7.1.23). Catalysed by NAD+ kinase: 124536632, Nadk2 (124541097).
* NAD+ => Nicotinamide. NAD+ + Histone N6-acetyl-L-lysine + H2O <=> Nicotinamide + Histone-L-lysine + O-Acetyl-ADP-ribose + H+ (R10633, EC 2.3.1.286). Catalysed by NAD-dependent protein deacetylase sirtuin 2: Sirt2 (124538277); NAD-dependent protein deacetylase/lipoamidase sirtuin 4: Sirt4 (124532814); NAD-dependent protein deacetylase sirtuin 5: LOC124532388 (124532388); NAD-dependent protein deacetylase sirtuin 6: Sirt6 (124534789); NAD-dependent protein deacetylase sirtuin 7: Sirt7 (124529990).
* NAD+ => Nicotinamide. NAD+ + Protein N6-acetyl-L-lysine + H2O <=> Nicotinamide + Protein lysine + O-Acetyl-ADP-ribose + H+ (R10634, EC 2.3.1.286). Catalysed by NAD-dependent protein deacetylase sirtuin 2: Sirt2; NAD-dependent protein deacetylase/lipoamidase sirtuin 4: Sirt4; NAD-dependent protein deacetylase sirtuin 5: LOC124532388; NAD-dependent protein deacetylase sirtuin 6: Sirt6; NAD-dependent protein deacetylase sirtuin 7: Sirt7.
* NAD+ <=> NADP+. NADPH + NAD+ + H+ <=> NADP+ + NADH + H+ (R13176, EC 7.1.1.1). Catalysed by proton-translocating NAD(P)+ transhydrogenase: LOC124536026 (124536026).
* Nicotinamide D-ribonucleotide => Nicotinamide-beta-riboside. Nicotinamide D-ribonucleotide + H2O <=> Nicotinamide-beta-riboside + Orthophosphate (R02323, EC 3.1.3.5). Catalysed by 5'-nucleotidase: Nt5b, LOC124540057.
* Nicotinamide-beta-riboside <=> Nicotinamide. Nicotinamide-beta-riboside + Orthophosphate <=> Nicotinamide + alpha-D-Ribose 1-phosphate (R02294, EC 2.4.2.1). Catalysed by purine-nucleoside phosphorylase: 124536199.
* Nicotinamide-beta-riboside => Nicotinamide D-ribonucleotide. ATP + Nicotinamide-beta-riboside <=> ADP + Nicotinamide D-ribonucleotide (R02324, EC 2.7.1.22). Catalysed by nicotinamide/nicotinate riboside kinase: 124539244.

Name of this pathway: Nicotinate and nicotinamide metabolism - Vanessa cardui (painted lady)
KEGG pathway vcd00760
Class: Metabolism > Metabolism of cofactors and vitamins
